D-alanine biosynthesis in Acinetobacter pragensis

Class: Amino-acid biosynthesis. Proteins placed by automatic annotation (unreviewed entries).

Sub-pathway: D-alanine from L-alanine
Step 1 of 1: alanine racemase (EC 5.1.1.1). Genes: AZH43_02235 (A0A151Y0W4), AZH43_10210 (A0A151Y3C3)
  L-alanine = D-alanine [RHEA:20249]
